NAD(+) biosynthesis in Paenibacillus faecis

Class: Cofactor biosynthesis. Proteins placed by automatic annotation (unreviewed entries).

Sub-pathway: iminoaspartate from L-aspartate (oxidase route)
Step 1 of 1: L-aspartate oxidase (EC 1.4.3.16). Genes: nadB (FRY98_17565, A0A5D0CUJ8)
  L-aspartate + O2 = iminosuccinate + H2O2 [RHEA:25876]

Sub-pathway: nicotinate D-ribonucleotide from nicotinate
Step 1 of 1: nicotinate phosphoribosyltransferase (EC 6.3.4.21). Genes: FRY98_00855 (A0A5D0CWY2), FRY98_07660 (A0A5D0D1I8)
  5-phospho-alpha-D-ribose 1-diphosphate + nicotinate + ATP + H2O = nicotinate beta-D-ribonucleotide + ADP + phosphate + diphosphate [RHEA:36163]

Sub-pathway: quinolinate from iminoaspartate
Step 1 of 1: quinolinate synthase (EC 2.5.1.72). Genes: nadA (FRY98_17560, A0A5D0CR99)
  iminosuccinate + dihydroxyacetone phosphate = quinolinate + phosphate + 2 H2O + H(+) [RHEA:25888]

Sub-pathway: nicotinate D-ribonucleotide from quinolinate
Step 1 of 1: nicotinate-nucleotide diphosphorylase (carboxylating) (EC 2.4.2.19). Genes: nadC (FRY98_17570, A0A5D0CS02)
  nicotinate beta-D-ribonucleotide + CO2 + diphosphate = quinolinate + 5-phospho-alpha-D-ribose 1-diphosphate + 2 H(+) [RHEA:12733]

Sub-pathway: deamido-NAD(+) from nicotinate D-ribonucleotide
Step 1 of 1: nicotinate-nucleotide adenylyltransferase (EC 2.7.7.18). Genes: nadD (FRY98_09210, A0A5D0CVF7), nadD (FRY98_07655, A0A5D0D0K3)
  nicotinate beta-D-ribonucleotide + ATP + H(+) = deamido-NAD(+) + diphosphate [RHEA:22860]

Sub-pathway: NAD(+) from deamido-NAD(+) (ammonia route)
Step 1 of 1: NAD(+) synthase (EC 6.3.1.5). Genes: nadE (FRY98_07650, A0A5D0CZH9)
  deamido-NAD(+) + NH4(+) + ATP = AMP + diphosphate + NAD(+) + H(+) [RHEA:21188]
